Aromatic Compounds Degradation, B Ketoadipate pathway in Loktanella litorea DSM 29433
Subsystem of EMBL GEMs Loktanella litorea DSM 29433, a genome-scale metabolic model of Loktanella litorea DSM 29433. It holds 5 reactions and 3 genes.
The model file names no subsystems; reactions are grouped by the subsystem or pathway that their identifiers have in BiGG, VMH, KEGG or MetaCyc, so a group may be only a fragment of its pathway.

reaction | equation | compartment | EC | gene rule | PMID
CATDOX: Catechol 1,2-dioxygenase; | O2 + Catechol => 2 H+ + Cis,cis-Muconate | cytosol | 1.13.11.1 | WP_090207063.1 | -
MUCCYCI: Muconate cycloisomerase | H+ + Cis,cis-Muconate <=> Mucolactone | cytosol | 5.5.1.1 | - | -
MUCLI: Mucolactone isomerase | Mucolactone <=> 5-Oxo-4,5-dihydrofuran-2-acetate | cytosol | 5.3.3.4 | - | -
OXOAEL: 3-oxoadipate enol-lactone hydrolase | H2O + 5-Oxo-4,5-dihydrofuran-2-acetate => H+ + 3-Oxoadipate | cytosol | 3.1.1.24 | WP_090203439.1 or WP_090207488.1 | -
3OADPCOAT: 3-oxoadipate CoA-transferase | Succinyl-CoA + 3-Oxoadipate => 3-Oxoadipyl-CoA + Succinate | cytosol | 2.8.3.6 | - | -